7-cyano-7-deazaguanine biosynthesis in Reinekea forsetii

Class: Purine metabolism. Proteins placed by automatic annotation (unreviewed entries).

Member: 6-carboxytetrahydropterin synthase (EC 4.1.2.50). Genes: REIFOR_02550 (A0A2K8KSG3)
  7,8-dihydroneopterin 3'-triphosphate + H2O = 6-carboxy-5,6,7,8-tetrahydropterin + triphosphate + acetaldehyde + 2 H(+) [RHEA:27966]
Member: 7-carboxy-7-deazaguanine synthase (EC 4.3.99.3). Genes: queE (REIFOR_02098, A0A2K8KRI2)
  6-carboxy-5,6,7,8-tetrahydropterin + H(+) = 7-carboxy-7-carbaguanine + NH4(+) [RHEA:27974]
Member: 7-cyano-7-deazaguanine synthase (EC 6.3.4.20). Genes: queC (REIFOR_01030, A0A2K8KMY2)
  7-carboxy-7-carbaguanine + NH4(+) + 2 ATP = 7-cyano-7-carbaguanine + 2 AMP + 2 diphosphate + 2 H(+) [RHEA:27982]
